Protein homeostasis > proteolysis > serine-type peptidase activities > chloroplast Clp-type protease complex > chaperone component ClpC
Cucumis sativus, MapMan bin assignment (MapMan store resource 536)

Identifier: 19.4.2.9.4
Parent bin: Protein homeostasis > proteolysis > serine-type peptidase activities > chloroplast Clp-type protease complex

Genes assigned to this bin (2):
- csav3_1g033930
- csav3_1g000100
